Flowering under drought stress

Organism: Corymbia citriodora
Source: Plant Reactome R-CCI-9928785

Inferred computationally, by protein orthology, from the curated rice pathway; names of forms and residue numbers follow that pathway's proteins.

Parent pathway: Responses to stimuli: abiotic stimuli and stresses
Contains the pathways:
- Severe drought
- Mild drought

Participating genes (sub-pathways included) (14): gene-BT93_A0125, gene-BT93_B0994, gene-BT93_E1960, gene-BT93_F1035, gene-BT93_F3049, gene-BT93_G0438, gene-BT93_G0871, gene-BT93_G0899, gene-BT93_H1749, gene-BT93_I0815, gene-BT93_I1541, gene-BT93_J1823, gene-BT93_K0148, gene-BT93_L4711